Pyridoxine 5'-phosphate biosynthesis in Paucidesulfovibrio gracilis DSM 16080

Class: Cofactor biosynthesis. Proteins placed by automatic annotation (unreviewed entries).

Sub-pathway: pyridoxine 5'-phosphate from D-erythrose 4-phosphate
Step 5 of 5: pyridoxine 5'-phosphate synthase (EC 2.6.99.2). Genes: pdxJ (SAMN02745704_01394, A0A1T4WTQ5)
  3-amino-2-oxopropyl phosphate + 1-deoxy-D-xylulose 5-phosphate = pyridoxine 5'-phosphate + phosphate + 2 H2O + H(+) [RHEA:15265]
